AGORA2 Escherichia coli ERR1203920: Pyrimidine catabolism
Organism: Escherichia coli ERR1203920
12 reactions and 11 genes.

- cytosine + Water + proton => Ammonium + uracil in the cytosol. Cytosine Deaminase (EC 3.5.4.1), encoded by ERR1203920.contigs.RAST.CDS.962.
- hydrogenphosphate + Uridine <=> alpha-D-Ribose 1-phosphate + uracil in the cytosol. Pyrimidine-Nucleoside Phosphorylase (Uracil) (EC 2.4.2.2, 2.4.2.3), encoded by ERR1203920.contigs.RAST.CDS.1154.
- dUTP + Water => dUMP + proton + Diphosphate in the cytosol. DUTP Diphosphatase (EC 3.6.1.-, 3.6.1.23, 3.6.1.9), encoded by ERR1203920.contigs.RAST.CDS.1872.
- dUMP + Water => Deoxyuridine + hydrogenphosphate in the cytosol. 5-Nucleotidase (dUMP) (EC 3.1.3.5, 3.1.3.89), encoded by (ERR1203920.contigs.RAST.CDS.3347 or ERR1203920.contigs.RAST.CDS.4492 or ERR1203920.contigs.RAST.CDS.3346 or ERR1203920.contigs.RAST.CDS.3349 or ERR1203920.contigs.RAST.CDS.3345) or ERR1203920.contigs.RAST.CDS.1261.
- 5-Methylcytosine + Water + proton => Ammonium + Thymine in the cytosol. 5-Methylcytosine aminohydrolase (EC 3.5.4.1), encoded by ERR1203920.contigs.RAST.CDS.962.
- hydrogenphosphate + Thymidine <=> 2-Deoxy-D-ribose 1-phosphate + Thymine in the cytosol. Thymidine Phosphorylase (EC 2.4.2.2, 2.4.2.4), encoded by ERR1203920.contigs.RAST.CDS.2614.
- Water + UMP => hydrogenphosphate + Uridine in the cytosol. 5-Nucleotidase (UMP) (EC 3.1.3.5), encoded by ERR1203920.contigs.RAST.CDS.3347 or ERR1203920.contigs.RAST.CDS.4492 or ERR1203920.contigs.RAST.CDS.3349 or ERR1203920.contigs.RAST.CDS.3346 or ERR1203920.contigs.RAST.CDS.3345.
- dCMP + Water => Deoxycytidine + hydrogenphosphate in the cytosol. 5-Nucleotidase (dCMP) (EC 3.1.3.5, 3.1.3.89), encoded by ERR1203920.contigs.RAST.CDS.4492 or ERR1203920.contigs.RAST.CDS.3347 or ERR1203920.contigs.RAST.CDS.3345 or ERR1203920.contigs.RAST.CDS.3346 or ERR1203920.contigs.RAST.CDS.3349.
- Deoxycytidine + Water + proton => Deoxyuridine + Ammonium in the cytosol. Deoxycytidine Deaminase (EC 3.5.4.5), encoded by ERR1203920.contigs.RAST.CDS.3558.
- CMP + Water => Cytidine + hydrogenphosphate in the cytosol. 5-Nucleotidase (CMP) (EC 3.1.3.5, 3.1.3.91), encoded by ERR1203920.contigs.RAST.CDS.3347 or ERR1203920.contigs.RAST.CDS.4492 or ERR1203920.contigs.RAST.CDS.3349 or ERR1203920.contigs.RAST.CDS.3346 or ERR1203920.contigs.RAST.CDS.3345.
- Cytidine + Water + proton => Ammonium + Uridine in the cytosol. Cytidine Deaminase (EC 3.5.4.5), encoded by ERR1203920.contigs.RAST.CDS.3558.
- dTMP + Water => hydrogenphosphate + Thymidine in the cytosol. 5-Nucleotidase (dTMP) (EC 3.1.3.35, 3.1.3.5, 3.1.3.89), encoded by ERR1203920.contigs.RAST.CDS.3346 or ERR1203920.contigs.RAST.CDS.3349 or ERR1203920.contigs.RAST.CDS.3345 or ERR1203920.contigs.RAST.CDS.3347 or ERR1203920.contigs.RAST.CDS.4492.